Organism: Tetraodon nigroviridis. Proteins placed by automatic annotation (unreviewed entries).

Sub-pathway: UDP-alpha-D-glucuronate from UDP-alpha-D-glucose
Step 1 of 1: UDP-glucose 6-dehydrogenase (EC 1.1.1.22). Genes: ENSTNIG00000005609.1 (H3CJ82)
  UDP-alpha-D-glucose + 2 NAD(+) + H2O = UDP-alpha-D-glucuronate + 2 NADH + 3 H(+) [RHEA:23596]

Pathway: UDP-alpha-D-glucuronate biosynthesis (nucleotide-sugar biosynthesis) in Tetraodon nigroviridis.
